Fatty acid biosynthesis in Roseibium aggregatum

Class: Lipid metabolism. Proteins placed by automatic annotation (unreviewed entries).

Member: enoyl-[acyl-carrier-protein] reductase (NADH) (EC 1.3.1.9). Genes: fabI_2 (LAL4801_03534, A0A0M6Y735), fabI_1 (LAL4801_03196, A0A0M6Y7G3), fabI_3 (LAL4801_03922, A0A0M6Y9J3), fabI_4 (LAL4801_04922, A0A0M6YAB9)
  a 2,3-saturated acyl-[ACP] + NAD(+) = a (2E)-enoyl-[ACP] + NADH + H(+) [RHEA:10240]
Member: beta-ketoacyl-[acyl-carrier-protein] synthase III (EC 2.3.1.180). Genes: fabH_1 (LAL4801_00048, A0A0M6XXW9)
  malonyl-[ACP] + acetyl-CoA + H(+) = 3-oxobutanoyl-[ACP] + CO2 + CoA [RHEA:12080]
Member: 3-hydroxyacyl-[acyl-carrier-protein] dehydratase (EC 4.2.1.59); trans-2-decenoyl-[acyl-carrier-protein] isomerase (EC 5.3.3.14). Genes: fabA (LAL4801_04924, A0A0M6Y8Q1)
  a (3R)-hydroxyacyl-[ACP] = a (2E)-enoyl-[ACP] + H2O [RHEA:13097]
  (3R)-hydroxydecanoyl-[ACP] = (2E)-decenoyl-[ACP] + H2O [RHEA:41860]
  (2E)-decenoyl-[ACP] = (3Z)-decenoyl-[ACP] [RHEA:23568]
Member: 3-oxoacyl-[acyl-carrier-protein] reductase (EC 1.1.1.100). Genes: fabG_1 (LAL4801_00197, A0A0M6XWI0)
  a (3R)-hydroxyacyl-[ACP] + NADP(+) = a 3-oxoacyl-[ACP] + NADPH + H(+) [RHEA:17397]
Member: beta-ketoacyl-[acyl-carrier-protein] synthase I (EC 2.3.1.41); beta-ketoacyl-[acyl-carrier-protein] synthase II (EC 2.3.1.179). Genes: fabF_1 (LAL4801_00199, A0A0M6XYS1), fabF_2 (LAL4801_03934, A0A0M6Y5W7)
  a fatty acyl-[ACP] + malonyl-[ACP] + H(+) = a 3-oxoacyl-[ACP] + holo-[ACP] + CO2 [RHEA:22836]
  (9Z)-hexadecenoyl-[ACP] + malonyl-[ACP] + H(+) = 3-oxo-(11Z)-octadecenoyl-[ACP] + holo-[ACP] + CO2 [RHEA:55040]
Other members. Genes: acpP (LAL4801_00198, A0A0M6XXN6), accB (LAL4801_00969, A0A0M6XZT1)
